Integrated stress response (ISR) signaling pathway - Novilysobacter luteus
KEGG pathway llz04156
Organism: Novilysobacter luteus (Prokaryotes > Bacteria > other Gammaproteobacteria > Novilysobacter)
Projected from a reference pathway through KEGG orthologs, so not all of it need apply to this organism.
Class: Cellular Processes > Cell growth and death

[Genes]
  htpG (LYB30171_01988): Chaperone protein HtpG [K04079]
  LYB30171_00259: tRNA-Met [K14230]
  LYB30171_00499: tRNA-Met [K14230]
  LYB30171_01551: tRNA-Met [K14230]
  dnaK (LYB30171_01425): Chaperone protein DnaK [K04043]
  groL (LYB30171_00526): 60 kDa chaperonin [K04077; EC 5.6.1.7]
